A KEGG organism pathway
Organism: Mycobacteroides immunogenum (Prokaryotes > Bacteria > Actinomycetota > Mycobacteroides)
The steps and any description are KEGG's general ones. This genome's genes are matched to them by orthology.

Reaction sequence 1:
Step 1: 3-Phospho-D-glycerate => 3-Phosphonooxypyruvate. 3-Phospho-D-glycerate + NAD+ <=> 3-Phosphonooxypyruvate + NADH + H+ (R01513, EC 1.1.1.95). Catalysed by D-3-phosphoglycerate dehydrogenase / 2-oxoglutarate reductase: BAB75_17645.
Step 2: 3-Phosphonooxypyruvate => O-Phospho-L-serine. O-Phospho-L-serine + 2-Oxoglutarate <=> 3-Phosphonooxypyruvate + L-Glutamate (R04173, EC 2.6.1.52). Catalysed by phosphoserine aminotransferase: BAB75_04995.
Step 3: O-Phospho-L-serine => L-Serine. O-Phospho-L-serine + H2O <=> L-Serine + Orthophosphate (R00582, EC 3.1.3.3). Catalysed by phosphoserine phosphatase: BAB75_18155.

Reaction sequence 2:
Step 1: 5-Amino-6-(1-D-ribitylamino)uracil => 5-Amino-5-(4-hydroxybenzyl)-6-(D-ribitylimino)-5,6-dihydrouracil. 5-Amino-6-(1-D-ribitylamino)uracil + L-Tyrosine + S-Adenosyl-L-methionine <=> 5-Amino-5-(4-hydroxybenzyl)-6-(D-ribitylimino)-5,6-dihydrouracil + Iminoglycine + L-Methionine + 5'-Deoxyadenosine (R12161, EC 2.5.1.147). Catalysed by FO synthase: fbiC (BAB75_07105).
Step 2: 5-Amino-5-(4-hydroxybenzyl)-6-(D-ribitylimino)-5,6-dihydrouracil => 7,8-Didemethyl-8-hydroxy-5-deazariboflavin. 5-Amino-5-(4-hydroxybenzyl)-6-(D-ribitylimino)-5,6-dihydrouracil + S-Adenosyl-L-methionine <=> 7,8-Didemethyl-8-hydroxy-5-deazariboflavin + Ammonia + L-Methionine + 5'-Deoxyadenosine (R12162, EC 4.3.1.32). Catalysed by FO synthase: fbiC.
Step 3: New starting compound: (2S)-2-Phospholactate => (2S)-Lactyl-2-diphospho-5'-guanosine. (2S)-2-Phospholactate + GTP <=> (2S)-Lactyl-2-diphospho-5'-guanosine + Diphosphate (R09397, EC 2.7.7.68). Catalysed by 2-phospho-L-lactate/phosphoenolpyruvate guanylyltransferase: BAB75_17560.
Step 4: (2S)-Lactyl-2-diphospho-5'-guanosine + 7,8-Didemethyl-8-hydroxy-5-deazariboflavin => Coenzyme F420-0. 7,8-Didemethyl-8-hydroxy-5-deazariboflavin + (2S)-Lactyl-2-diphospho-5'-guanosine <=> Coenzyme F420-0 + GMP (R09398, EC 2.7.8.28). Catalysed by LPPG:FO 2-phospho-L-lactate transferase: BAB75_20515.
Step 5: Coenzyme F420-0 => Coenzyme F420-1. Coenzyme F420-0 + GTP + L-Glutamate <=> Coenzyme F420-1 + GDP + Orthophosphate (R09399, EC 6.3.2.31). Catalysed by dehydro coenzyme F420 reductase / coenzyme F420-0:L-glutamate ligase / coenzyme F420-1:gamma-L-glutamate ligase: BAB75_20520.
Step 6: Coenzyme F420-1 => Coenzyme F420. Coenzyme F420-1 + GTP + L-Glutamate <=> Coenzyme F420 + GDP + Orthophosphate (R09400, EC 6.3.2.34). Catalysed by dehydro coenzyme F420 reductase / coenzyme F420-0:L-glutamate ligase / coenzyme F420-1:gamma-L-glutamate ligase: BAB75_20520.

Reaction sequence 3 (genes listed for only part of it):
Step 1: D-Ribulose 5-phosphate + Formaldehyde => D-arabino-Hex-3-ulose 6-phosphate. Reaction R05338. No gene is listed for this step.
Step 2: D-arabino-Hex-3-ulose 6-phosphate => D-Fructose 6-phosphate. Reaction R05339. No gene is listed for this step.
Step 3: D-Fructose 6-phosphate => D-Fructose 1,6-bisphosphate. ATP + D-Fructose 6-phosphate <=> ADP + D-Fructose 1,6-bisphosphate (R00756, EC 2.7.1.11). Catalysed by ATP-dependent phosphofructokinase / diphosphate-dependent phosphofructokinase: BAB75_17775.
Step 4: D-Fructose 1,6-bisphosphate <=> D-Glyceraldehyde 3-phosphate. D-Fructose 1,6-bisphosphate <=> Glycerone phosphate + D-Glyceraldehyde 3-phosphate (R01068, EC 4.1.2.13). Catalysed by fructose-bisphosphate aldolase, class II: BAB75_24405.

Further reactions:
Glycine => L-Serine. 5,10-Methylenetetrahydrofolate + Glycine + H2O <=> Tetrahydrofolate + L-Serine (R00945, EC 2.1.2.1). Catalysed by glycine hydroxymethyltransferase: BAB75_06720.
2-Phospho-D-glycerate <=> Phosphoenolpyruvate. 2-Phospho-D-glycerate <=> Phosphoenolpyruvate + H2O (R00658, EC 4.2.1.11). Catalysed by enolase 1/2/3: BAB75_02070, BAB75_06180.
Phosphoenolpyruvate => Oxaloacetate. Orthophosphate + Oxaloacetate <=> H2O + Phosphoenolpyruvate + CO2 (R00345, EC 4.1.1.31). Catalysed by phosphoenolpyruvate carboxylase: BAB75_27130.
Acetate <=> Acetyl phosphate. ATP + Acetate <=> ADP + Acetyl phosphate (R00315, EC 2.7.2.1). Catalysed by acetate kinase: BAB75_24195.
Acetyl phosphate <=> Acetyl-CoA. Acetyl-CoA + Orthophosphate <=> CoA + Acetyl phosphate (R00230, EC 2.3.1.8). Catalysed by phosphate acetyltransferase: BAB75_24200.
Acetate <=> Acetyl-CoA. ATP + Acetate + CoA <=> AMP + Diphosphate + Acetyl-CoA (R00235, EC 6.2.1.1). Catalysed by acetyl-CoA synthetase: BAB75_02675.
D-Fructose 1,6-bisphosphate => D-Fructose 6-phosphate. D-Fructose 1,6-bisphosphate + H2O <=> D-Fructose 6-phosphate + Orthophosphate (R00762, EC 3.1.3.11). Catalysed by fructose-1,6-bisphosphatase II: BAB75_06755.
L-Serine => 5,10-Methylenetetrahydromethanopterin. L-Serine + 5,6,7,8-Tetrahydromethanopterin <=> 5,10-Methylenetetrahydromethanopterin + Glycine + H2O (R09099, EC 2.1.2.1). Catalysed by glycine hydroxymethyltransferase: BAB75_06720.
2-Phospho-D-glycerate <=> 3-Phospho-D-glycerate (R01518, EC 5.4.2.11). Catalysed by 2,3-bisphosphoglycerate-dependent phosphoglycerate mutase: BAB75_23160.
Phosphoenolpyruvate => Enolpyruvoyl-2-diphospho-5'-guanosine. Phosphoenolpyruvate + GTP <=> Enolpyruvoyl-2-diphospho-5'-guanosine + Diphosphate (R12646, EC 2.7.7.105). Catalysed by 2-phospho-L-lactate/phosphoenolpyruvate guanylyltransferase: BAB75_17560.
Enolpyruvoyl-2-diphospho-5'-guanosine + 7,8-Didemethyl-8-hydroxy-5-deazariboflavin => Dehydro coenzyme F420-0. Enolpyruvoyl-2-diphospho-5'-guanosine + 7,8-Didemethyl-8-hydroxy-5-deazariboflavin <=> GMP + Dehydro coenzyme F420-0 (R12648, EC 2.7.8.28). Catalysed by LPPG:FO 2-phospho-L-lactate transferase: BAB75_20515.
Dehydro coenzyme F420-0 => Coenzyme F420-0. Coenzyme F420-0 + FMN <=> Dehydro coenzyme F420-0 + Reduced FMN (R12720, EC 1.3.8.17). Catalysed by dehydro coenzyme F420 reductase / coenzyme F420-0:L-glutamate ligase / coenzyme F420-1:gamma-L-glutamate ligase: BAB75_20520.
Formate => CO2. Formate + NAD+ <=> H+ + CO2 + NADH (R00519, EC 1.17.1.9). Catalysed by formate dehydrogenase: BAB75_05325, BAB75_24915.
S-(Hydroxymethyl)glutathione => S-Formylglutathione. S-(Hydroxymethyl)glutathione + NAD+ <=> S-Formylglutathione + NADH + H+ (R06983, EC 1.1.1.284). Catalysed by S-(hydroxymethyl)glutathione dehydrogenase / alcohol dehydrogenase: BAB75_25760.
Methylamine => N-Methyl-L-glutamate. Methylamine + L-Glutamate <=> Ammonia + N-Methyl-L-glutamate (R01586, EC 2.1.1.21). Catalysed by methylamine---glutamate N-methyltransferase subunit C: BAB75_26800.

The pathway described above: Methane metabolism - Mycobacteroides immunogenum
KEGG pathway miz00680
Class: Metabolism > Energy metabolism

Modules complete in this genome:
Serine biosynthesis, glycerate-3P => serine (M00020)
